Cellular respiration > glycolysis > methylglyoxal degradation > D-lactate dehydrogenase
Physcomitrium patens, MapMan bin assignment (PLAZA 5.0)

Identifier: 2.1.2.4
Parent bin: Cellular respiration > glycolysis > methylglyoxal degradation

Genes assigned to this bin (2):
- LOC112273277 (D-lactate dehydrogenase [cytochrome], mitochondrial)
- LOC112276757 (D-lactate dehydrogenase [cytochrome], mitochondrial)
